Organism: Mus musculus (translated from human by orthology)

Regulation collected from pathway and interaction resources:
1. Map3k1 acts on [this gene product] [PhosphoPoint, SPIKE; PMID 14743216, 17145710]
2. Map3k14 (Mitogen-activated protein kinase kinase kinase 14) acts on [this gene product] [PhosphoPoint, SPIKE; PMID 14743216, 17145710]
3. Map3k3 (Mitogen-activated protein kinase kinase kinase 3) acts on [this gene product] [PhosphoPoint, SPIKE; PMID 14743216, 17145710]
4. Map3k7 (Mitogen-activated protein kinase kinase kinase 7) activates [this gene product] [PhosphoNetworks, PhosphoPoint, SPIKE, Wang; PMID 14743216, 17145710]
5. Ripk3 (Receptor-interacting serine/threonine-protein kinase 3) acts on [this gene product] [PhosphoPoint, SPIKE; PMID 14743216, 17145710]
6. Tbk1 (Serine/threonine-protein kinase TBK1) activates [this gene product] [PhosphoPoint, SPIKE, Wang; PMID 14743216, 17145710]
7. Atm (Serine-protein kinase ATM) acts on [this gene product] [SPIKE; PMID 17525332]
8. Signalling regulators without a cited paper, each activates [this gene product]: Camkk1, Cdk4, Clk2, Dyrk2, Fgfr2, Frk, Gm42878, Map2k7, Map4k2, Mapk8, Mapkapk5, Npr2, Pkn1, Prkcz, Ptk2b, Rps6ka2, Rps6ka4, Syk, Wee1 [Wang]; Pim1, Prkaca, Ptk6, Stk16, Tgfbr2, Tnni3k [PhosphoNetworks, Wang]
9. Ar (Androgen receptor) regulates transcription of [this gene product] [HTRIdb; PMID 20610535]
10. Hif1a (Hypoxia-inducible factor 1-alpha) regulates transcription of [this gene product] [HTRIdb; PMID 19828020]
11. Binding partners, no direction known: Actl6a [HINT, SPIKE; PMID 12963728, 16230350, 18026119, 33961781, 35271311, 17145710]; Actr6 [HINT, SPIKE; PMID 16230350, 33961781, 35271311, 17145710]; Actr8 [HINT, SPIKE; PMID 16230350, 33961781, 35271311, 17145710]; Atf2 [HPRD, SPIKE; PMID 11713276]; Ctnnb1 [HINT, HPRD, InnateDB; PMID 11080158, 15829968]; Dmap1 [HINT, InnateDB, SPIKE; PMID 16230350, 33961781, 35271311, 14966270, 17145710]; Dpcd [HINT, HPRD, HuRI, IntAct, SPIKE; PMID 17353931, 33961781, 35271311, 16189514, 25416956, 32296183]; Ep400 [HINT, IntAct, SPIKE; PMID 16601686, 33961781, 35271311]; Epc1 [HINT, SPIKE; PMID 16230350, 27153538, 33961781, 35271311, 17145710]; Epc2 [HINT, SPIKE; PMID 16230350, 33961781, 35271311, 17145710]; Exosc10 [HPRD, SPIKE; PMID 15231747, 17145710]; Fdft1 [HPRD, SPIKE; PMID 16169070]; Ing3 [HINT, SPIKE; PMID 16230350, 26496610, 33961781, 35271311, 17145710]; Ino80 [HINT, SPIKE; PMID 16230350, 29643506, 33961781, 35271311, 17145710]; Ino80b [HINT, SPIKE; PMID 16230350, 29643506, 33961781, 17145710]; Ino80e [HINT, SPIKE; PMID 16230350, 18922472, 21303910, 33961781, 17145710]; Kat5 [HINT, InnateDB, SPIKE; PMID 10966108, 16230350, 33961781, 35271311, 14966270, 11188926, 17145710]; Lnx1 [HuRI, IntAct; PMID 25416956, 32296183]; Mcrs1 [HINT, SPIKE; PMID 16230350, 33961781, 17145710]; Mrgbp [HINT, SPIKE; PMID 12963728, 15647280, 16230350, 33961781, 17145710]; Myc [BioGRID, DIP, HINT; PMID 20509972, 12660246, 35271311]; Ndrg1 [HPRD, SPIKE; PMID 17220478, 17145710]; Nfkb1 [HINT, SPIKE; PMID 14743216, 15829968]; Plod2 [HINT, SPIKE; PMID 17353931, 35271311, 17145710]; Rpap3 [BioGRID, HINT; PMID 19180575, 29662061, 33961781, 35271311]; Ruvbl1 [BioGRID, HINT, HPRD, HuRI, InnateDB, IntAct, Lit-BM-17, SPIKE; PMID 10524211, 17157868, 25636407, 10966108, 11080158, 16014379, 16230350, 17353931, 17636026, 18087039, 18358808, 20371770, 21933716, 29323271, 29643506, 29662061, 30337683, 31049401, 32376767, 33205750, 33961781, 34233195, 34951455, 35271311, 38331872, 20211142, 25416956, 29892012, 32296183, 17643375, 17721549, 19433865, 20603076, 17145710]; [this gene product] [DIP, HINT, InnateDB, IntAct, Lit-BM-17; PMID 22748767, 10966108, 11080158, 17353931, 21933716, 29323271, 29643506, 30337683, 31049401, 32376767, 33205750, 38331872, 21988832]; Vps72 [HINT, SPIKE; PMID 15647280, 16230350, 33961781, 35271311, 38331872, 17145710]; Wdcp [HINT, IntAct, SPIKE; PMID 17353931, 33961781, 35271311, 17145710]; Yeats4 [HINT, SPIKE; PMID 16230350, 26496610, 33961781, 35271311, 17145710]
12. Binding partners, no direction known: Yy1 [HINT, IntAct; PMID 18026119, 24990942, 33961781, 35271311]; Znhit1 [HINT, SPIKE; PMID 15647280, 16230350, 33961781, 35271311, 38331872, 17145710]

Target: Ruvbl2
Identifier: Q9WTM5
Protein name: RuvB-like 2